A KEGG organism pathway
Organism: Paenibacillus urinalis (Prokaryotes > Bacteria > Bacilli > Paenibacillus)
The steps and any description are KEGG's general ones. This genome's genes are matched to them by orthology.

Reaction sequence 1
1) beta-D-Glucose 6-phosphate => D-Glucono-1,5-lactone 6-phosphate. beta-D-Glucose 6-phosphate + NADP+ <=> D-Glucono-1,5-lactone 6-phosphate + NADPH + H+ (R02736, EC 1.1.1.363, 1.1.1.49). Catalysed by glucose-6-phosphate 1-dehydrogenase: zwf (PUW25_14195), zwf (PUW25_21090), zwf (PUW25_21135), zwf (PUW25_26995). Alternatively: beta-D-Glucose 6-phosphate + NAD+ <=> D-Glucono-1,5-lactone 6-phosphate + NADH + H+ (R10907, EC 1.1.1.363). Catalysed by glucose-6-phosphate 1-dehydrogenase: zwf.
2) D-Glucono-1,5-lactone 6-phosphate => 6-Phospho-D-gluconate. D-Glucono-1,5-lactone 6-phosphate + H2O <=> 6-Phospho-D-gluconate (R02035, EC 3.1.1.31). Catalysed by 6-phosphogluconolactonase: PUW25_01995, PUW25_10530.
3) 6-Phospho-D-gluconate => D-Ribulose 5-phosphate. 6-Phospho-D-gluconate + NADP+ <=> D-Ribulose 5-phosphate + CO2 + NADPH + H+ (R01528, EC 1.1.1.44). Catalysed by 6-phosphogluconate dehydrogenase: gndA (PUW25_14185), gndA (PUW25_18185), gnd (PUW25_21085), gnd (PUW25_27000). Alternatively: 6-Phospho-D-gluconate + NAD+ <=> D-Ribulose 5-phosphate + CO2 + NADH + H+ (R10221, EC 1.1.1.343). Catalysed by 6-phosphogluconate dehydrogenase: gndA, gnd.
4) D-Ribulose 5-phosphate <=> D-Xylulose 5-phosphate (R01529, EC 5.1.3.1). Catalysed by ribulose-phosphate 3-epimerase: rpe (PUW25_17910).
5) From the product of step 3: D-Ribulose 5-phosphate <=> D-Ribose 5-phosphate. D-Ribose 5-phosphate <=> D-Ribulose 5-phosphate (R01056, EC 5.3.1.6). Catalysed by ribose 5-phosphate isomerase A: rpiA (PUW25_09135).
6) D-Ribose 5-phosphate + D-Xylulose 5-phosphate <=> Sedoheptulose 7-phosphate + D-Glyceraldehyde 3-phosphate. Sedoheptulose 7-phosphate + D-Glyceraldehyde 3-phosphate <=> D-Ribose 5-phosphate + D-Xylulose 5-phosphate (R01641, EC 2.2.1.1). Catalysed by transketolase: tkt (PUW25_06185).
7) Sedoheptulose 7-phosphate + D-Glyceraldehyde 3-phosphate <=> D-Erythrose 4-phosphate + D-Fructose 6-phosphate (R08575, EC 2.2.1.2). Catalysed by transaldolase: fsa (PUW25_14190).
8) D-Erythrose 4-phosphate + D-Xylulose 5-phosphate <=> D-Fructose 6-phosphate + D-Glyceraldehyde 3-phosphate. D-Fructose 6-phosphate + D-Glyceraldehyde 3-phosphate <=> D-Erythrose 4-phosphate + D-Xylulose 5-phosphate (R01067, EC 2.2.1.1). Catalysed by transketolase: tkt.
9) D-Fructose 6-phosphate <=> alpha-D-Glucose 6-phosphate. alpha-D-Glucose 6-phosphate <=> D-Fructose 6-phosphate (R13199, EC 5.3.1.9). Catalysed by glucose-6-phosphate isomerase: PUW25_06190, PUW25_27010.
10) alpha-D-Glucose 6-phosphate <=> beta-D-Glucose 6-phosphate (R02739, EC 5.3.1.9). Catalysed by glucose-6-phosphate isomerase: PUW25_06190, PUW25_27010.

Reaction sequence 2
1) D-Ribulose 5-phosphate + Formaldehyde <=> D-arabino-Hex-3-ulose 6-phosphate (R05338, EC 4.1.2.43). Catalysed by 3-hexulose-6-phosphate synthase: hxlA (PUW25_10540), hxlA (PUW25_26985).
2) D-arabino-Hex-3-ulose 6-phosphate <=> D-Fructose 6-phosphate (R05339, EC 5.3.1.27). Catalysed by 6-phospho-3-hexuloisomerase: hxlB (PUW25_10545), hxlB (PUW25_26980).
3) D-Fructose 6-phosphate => D-Fructose 1,6-bisphosphate. ATP + D-Fructose 6-phosphate <=> ADP + D-Fructose 1,6-bisphosphate (R00756, EC 2.7.1.11). Catalysed by 6-phosphofructokinase 1: pfkA (PUW25_08740).
4) D-Fructose 1,6-bisphosphate <=> D-Glyceraldehyde 3-phosphate. D-Fructose 1,6-bisphosphate <=> Glycerone phosphate + D-Glyceraldehyde 3-phosphate (R01068, EC 4.1.2.13). Catalysed by fructose-bisphosphate aldolase, class II: fba (PUW25_00585).

Further reactions
2-Dehydro-3-deoxy-6-phospho-D-gluconate <=> D-Glyceraldehyde 3-phosphate + Pyruvate (R05605, EC 4.1.2.14). Catalysed by 2-dehydro-3-deoxyphosphogluconate aldolase / (4S)-4-hydroxy-2-oxoglutarate aldolase: PUW25_19715.
D-Ribose 5-phosphate <=> 5-Phospho-alpha-D-ribose 1-diphosphate. ATP + D-Ribose 5-phosphate <=> AMP + 5-Phospho-alpha-D-ribose 1-diphosphate (R01049, EC 2.7.6.1). Catalysed by ribose-phosphate pyrophosphokinase: PUW25_00185, PUW25_00775.
2-Dehydro-3-deoxy-D-gluconate => 2-Dehydro-3-deoxy-6-phospho-D-gluconate. ATP + 2-Dehydro-3-deoxy-D-gluconate <=> ADP + 2-Dehydro-3-deoxy-6-phospho-D-gluconate (R01541, EC 2.7.1.45). Catalysed by 2-dehydro-3-deoxygluconokinase: PUW25_10320, PUW25_19720.
D-Fructose 1,6-bisphosphate => D-Fructose 6-phosphate. D-Fructose 1,6-bisphosphate + H2O <=> D-Fructose 6-phosphate + Orthophosphate (R00762, EC 3.1.3.11). Catalysed by fructose-1,6-bisphosphatase II: glpX (PUW25_15485).
alpha-D-Glucose 6-phosphate <=> beta-D-Fructose 6-phosphate (R02740, EC 5.3.1.9). Catalysed by glucose-6-phosphate isomerase: PUW25_06190, PUW25_27010.
D-Gluconic acid => 6-Phospho-D-gluconate. ATP + D-Gluconic acid <=> ADP + 6-Phospho-D-gluconate (R01737, EC 2.7.1.12). Catalysed by gluconokinase: gntK (PUW25_25255).
D-Ribose <=> D-Ribose 5-phosphate. ATP + D-Ribose <=> ADP + D-Ribose 5-phosphate (R01051, EC 2.7.1.15). Catalysed by ribokinase: rbsK (PUW25_14630).
alpha-D-Ribose 1-phosphate <=> D-Ribose 5-phosphate (R01057, EC 5.4.2.2, 5.4.2.7). Catalysed by phosphoglucomutase: PUW25_22795; phosphopentomutase: deoB (PUW25_17215).
2-Deoxy-D-ribose 1-phosphate <=> 2-Deoxy-D-ribose 5-phosphate (R02749, EC 5.4.2.7). Catalysed by phosphopentomutase: deoB.
2-Deoxy-D-ribose 5-phosphate <=> D-Glyceraldehyde 3-phosphate. 2-Deoxy-D-ribose 5-phosphate <=> D-Glyceraldehyde 3-phosphate + Acetaldehyde (R01066, EC 4.1.2.4). Catalysed by deoxyribose-phosphate aldolase: deoC (PUW25_21635).
Deoxyribose <=> 2-Deoxy-D-ribose 5-phosphate. 2-Deoxy-D-ribose 5-phosphate + ADP <=> Deoxyribose + ATP (R02750, EC 2.7.1.15). Catalysed by ribokinase: rbsK.

The pathway described above: Pentose phosphate pathway - Paenibacillus urinalis
KEGG pathway pui00030
Class: Metabolism > Carbohydrate metabolism

Modules complete in this genome
Formaldehyde assimilation, ribulose monophosphate pathway (M00345)
Pentose phosphate pathway (Pentose phosphate cycle) (M00004)
PRPP biosynthesis, ribose-5P => PRPP (M00005)
Pentose phosphate pathway, oxidative phase, glucose-6P => ribulose-5P (M00006)
Pentose phosphate pathway, non-oxidative phase, fructose-6P => ribose-5P (M00007)
Galacturonate degradation, bacteria, galacturonate => pyruvate + glyceraldehyde-3P (M00631)
Pentose phosphate pathway, archaea, fructose-6P => ribose-5P (M00580)
